DTTP biosynthesis in Lawsonibacter hominis

Class: Pyrimidine metabolism. Proteins placed by automatic annotation (unreviewed entries).

Member: thymidylate synthase (EC 2.1.1.45). Genes: thyA (H8S57_13690, A0A8J6M9U2)
  dUMP + (6R)-5,10-methylene-5,6,7,8-tetrahydrofolate = 7,8-dihydrofolate + dTMP [RHEA:12104]
